Nicotinate and nicotinamide metabolism - Blautia wexlerae
KEGG pathway bwx00760
Organism: Blautia wexlerae (Prokaryotes > Bacteria > Clostridia > Blautia)
Derived from the reference map by orthology, which does not show that the pathway is active here.
Class: Metabolism > Metabolism of cofactors and vitamins

## NAD biosynthesis, aspartate => quinolinate => NAD (module M00115, complete in this genome)
1) L-Aspartate => Iminoaspartate. L-Aspartate + Oxygen <=> Iminoaspartate + Hydrogen peroxide (R00481, EC 1.4.3.16). Catalysed by L-aspartate oxidase: NQ550_02620.
2) Iminoaspartate => Quinolinate. Quinolinate + 2 H2O + Orthophosphate <=> Iminoaspartate + Glycerone phosphate (R04292, EC 2.5.1.72). Catalysed by quinolinate synthase: nadA (NQ550_02635).
3) Quinolinate => Nicotinate D-ribonucleotide. Nicotinate D-ribonucleotide + Diphosphate + CO2 <=> Quinolinate + 5-Phospho-alpha-D-ribose 1-diphosphate (R03348, EC 2.4.2.19). Catalysed by nicotinate-nucleotide pyrophosphorylase (carboxylating): nadC (NQ550_02625).
4) Nicotinate D-ribonucleotide <=> Deamino-NAD+. ATP + Nicotinate D-ribonucleotide <=> Diphosphate + Deamino-NAD+ (R03005, EC 2.7.7.18). Catalysed by nicotinate-nucleotide adenylyltransferase: nadD (NQ550_10410).
5) Deamino-NAD+ => NAD+. ATP + Deamino-NAD+ + L-Glutamine + H2O <=> AMP + Diphosphate + NAD+ + L-Glutamate (R00257, EC 6.3.5.1). Catalysed by NAD+ synthase (glutamine-hydrolysing): NQ550_15550.

## Further reactions
Nicotinate D-ribonucleotide <=> Nicotinate. Nicotinate D-ribonucleotide + Diphosphate + ADP + Orthophosphate <=> Nicotinate + 5-Phospho-alpha-D-ribose 1-diphosphate + ATP + H2O + H+ (R01724, EC 6.3.4.21). Catalysed by nicotinate phosphoribosyltransferase: NQ550_00315.
Nicotinate D-ribonucleoside <=> Nicotinate. Nicotinate D-ribonucleoside + Orthophosphate <=> Nicotinate + alpha-D-Ribose 1-phosphate + H+ (R02295, EC 2.4.2.1). Catalysed by purine-nucleoside phosphorylase: deoD (NQ550_02260).
Deamino-NAD+ => Nicotinate D-ribonucleotide. Deamino-NAD+ + H2O <=> AMP + Nicotinate D-ribonucleotide (R03004, EC 3.6.1.22). Catalysed by NAD+ diphosphatase: nudC (NQ550_21275).
Nicotinamide => Nicotinate. Nicotinamide + H2O <=> Nicotinate + Ammonia (R01268, EC 3.5.1.19). Catalysed by nicotinamidase/pyrazinamidase: NQ550_13895.
NAD+ => Nicotinamide D-ribonucleotide. NAD+ + H2O <=> AMP + Nicotinamide D-ribonucleotide (R00103, EC 3.6.1.22). Catalysed by NAD+ diphosphatase: nudC.
Nicotinamide D-ribonucleotide <=> NAD+. ATP + Nicotinamide D-ribonucleotide <=> Diphosphate + NAD+ (R00137, EC 2.7.7.18). Catalysed by nicotinate-nucleotide adenylyltransferase: nadD.
NAD+ => Nicotinamide. NAD+ + Histone N6-acetyl-L-lysine + H2O <=> Nicotinamide + Histone-L-lysine + O-Acetyl-ADP-ribose + H+ (R10633, EC 2.3.1.286). Catalysed by NAD-dependent protein deacetylase/lipoamidase: NQ550_04370.
NAD+ => Nicotinamide. NAD+ + Protein N6-acetyl-L-lysine + H2O <=> Nicotinamide + Protein lysine + O-Acetyl-ADP-ribose + H+ (R10634, EC 2.3.1.286). Catalysed by NAD-dependent protein deacetylase/lipoamidase: NQ550_04370.
Nicotinamide-beta-riboside <=> Nicotinamide. Nicotinamide-beta-riboside + Orthophosphate <=> Nicotinamide + alpha-D-Ribose 1-phosphate (R02294, EC 2.4.2.1). Catalysed by purine-nucleoside phosphorylase: deoD.

## Modules complete in this genome
NAD biosynthesis, aspartate => quinolinate => NAD (M00115)
